Organism: Rattus norvegicus (translated from human by orthology)
Evidence: text mining, prediction, high-throughput screens or automatic expansion of pathway diagrams; not curated as such by hand

Text-mined or predicted regulation:
Transcription factors without a cited paper, each regulates transcription of [this gene product]: A0A8I5ZMQ8, Ets1, Fos, Gata3, Hnf4a, Tfap2c [PAZAR, DoRothEA confidence D]; Cebpb [ENCODE-proximal]

Target: Mon1a
Identifier: B1WC06